# Cell cycle organisation > organellar DNA replication > RNA primer removal > mitochondrial RNA exonuclease

Organism: Daucus carota
Source: MapMan bin assignment (PLAZA 5.0)

Genes assigned to this bin (1):
- DCAR_028442

Identifier: 13.5.6.2
Parent bin: Cell cycle organisation > organellar DNA replication > RNA primer removal
